Organism: Arabidopsis thaliana
Source: MapMan bin assignment (Mercator4 X4, Ensembl Plants 39)

Genes assigned to this bin (2):
- IMS1 (2-isopropylmalate synthase 1)
- MAML-4 (methylthioalkylmalate synthase-like 4)

MapMan bin: Amino acid metabolism > biosynthesis > pyruvate family > pyruvate-derived amino acids > leucine > 2-isopropylmalate synthase
Identifier: 4.1.3.2.5.1
Parent bin: Amino acid metabolism > biosynthesis > pyruvate family > pyruvate-derived amino acids > leucine
